Organism: Solanum lycopersicum
Source: MapMan bin assignment (MapMan store resource 539)

Genes assigned to this bin (1):
- GSH1 (gamma-glutamylcysteine synthetase)

MapMan bin: Redox homeostasis > glutathione-based redox regulation > glutathione biosynthesis > gamma-glutamyl:cysteine ligase
Identifier: 10.3.1.1
Parent bin: Redox homeostasis > glutathione-based redox regulation > glutathione biosynthesis
